A KEGG organism pathway
Organism: Butyrivibrio fibrisolvens (Prokaryotes > Bacteria > Clostridia > Butyrivibrio)
Derived from the reference map by orthology, which does not show that the pathway is active here.

[Reaction sequence 1 (genes listed for only part of it)]
1. D-Glucose 1-phosphate => UDP-glucose. Reaction R00289. No gene is listed for this step.
2. UDP-glucose => Amylose. Reaction R00292. No gene is listed for this step.
3. From the substrate of step 1: D-Glucose 1-phosphate => ADP-glucose. ATP + D-Glucose 1-phosphate <=> Diphosphate + ADP-glucose (R00948, EC 2.7.7.27). Catalysed by glucose-1-phosphate adenylyltransferase: CIY_06620, CIY_06630, CIY_09130, CIY_09140, CIY_09150.
4. ADP-glucose => Amylose. ADP-glucose + Amylose <=> ADP + Amylose (R02421, EC 2.4.1.21). Catalysed by starch synthase: CIY_19790.
5. Amylose <=> Starch (R02110, EC 2.4.1.18). Catalysed by 1,4-alpha-glucan branching enzyme: CIY_31010.

[Reaction sequence 2]
1. Starch => D-Glucose 1-phosphate. Starch + Orthophosphate <=> Amylose + D-Glucose 1-phosphate (R02111, EC 2.4.1.1). Catalysed by glycogen phosphorylase: CIY_00330, CIY_26510; 4-alpha-glucanotransferase: CIY_07220.
2. D-Glucose 1-phosphate <=> D-Glucose 6-phosphate (R08639, EC 5.4.2.2). Catalysed by phosphoglucomutase: CIY_04690, CIY_10220.

[Further reactions]
* Starch => Maltodextrin. Starch + n H2O <=> (n+1) Maltodextrin (R11261, EC 3.2.1.68). Catalysed by isoamylase: CIY_21400.
* D-Glucose => D-Glucose 6-phosphate. ATP + D-Glucose <=> ADP + D-Glucose 6-phosphate (R00299, EC 2.7.1.2). Catalysed by glucokinase: CIY_06820.
* beta-D-Glucose 1-phosphate <=> D-Glucose 6-phosphate (R11310, EC 5.4.2.6). Catalysed by beta-phosphoglucomutase: CIY_02220, CIY_19230.
* D-Glucose 6-phosphate <=> D-Fructose 6-phosphate (R00771, EC 5.3.1.9). Catalysed by glucose-6-phosphate isomerase: CIY_28610.
* alpha,alpha-Trehalose => alpha,alpha'-Trehalose 6-phosphate. alpha,alpha-Trehalose + Protein N(pi)-phospho-L-histidine <=> alpha,alpha'-Trehalose 6-phosphate + Protein histidine (R02780, EC 2.7.1.201). Catalysed by trehalose PTS system EIIBC or EIIBCA component: CIY_23020.
* Cellobiose => D-Glucose. Cellobiose + H2O <=> 2 D-Glucose (R00306, EC 3.2.1.21). Catalysed by beta-glucosidase: CIY_07250, CIY_10090, CIY_10240, CIY_32940, CIY_32960; beta-glucosidase: CIY_34510.
* Cellobiose => D-Glucose 1-phosphate + D-Glucose. Cellobiose + Orthophosphate <=> D-Glucose 1-phosphate + D-Glucose (R00952, EC 2.4.1.20). Catalysed by cellobiose phosphorylase: CIY_05430, CIY_07280, CIY_12070.
* 6-Phospho-beta-D-glucosyl-(1,4)-D-glucose => D-Glucose 6-phosphate + D-Glucose. 6-Phospho-beta-D-glucosyl-(1,4)-D-glucose + H2O <=> D-Glucose + D-Glucose 6-phosphate (R00839, EC 3.2.1.86). Catalysed by 6-phospho-beta-glucosidase: CIY_11010, CIY_11020.
* Cellulose => Cellodextrin. Cellulose + H2O <=> Cellulose + Cellodextrin (R11307, EC 3.2.1.4). Catalysed by endoglucanase: CIY_10500, CIY_16470, CIY_21950, CIY_21980, CIY_23350, CIY_33540.
* Cellodextrin => Cellobiose + D-Glucose. Cellodextrin + (n-2) H2O <=> (n-2) D-Glucose + Cellobiose (R02887, EC 3.2.1.21). Catalysed by beta-glucosidase: CIY_07250, CIY_10090, CIY_10240, CIY_32940, CIY_32960; beta-glucosidase: CIY_34510.
* Cellodextrin <=> Cellobiose (R11308, EC 3.2.1.4). Catalysed by endoglucanase: CIY_10500, CIY_16470, CIY_21950, CIY_21980, CIY_23350, CIY_33540.
* Starch <=> Dextrin + Maltose (R02112, EC 3.2.1.1, 3.2.1.133). Catalysed by alpha-amylase: CIY_12200; cyclomaltodextrinase / maltogenic alpha-amylase / neopullulanase: CIY_11140.
* Maltose => D-Glucose. Maltose + H2O <=> 2 D-Glucose (R00028, EC 3.2.1.20). Catalysed by alpha-glucosidase: CIY_05460, CIY_23290.
* Maltose => D-Glucose + Amylose. Amylose + n D-Glucose <=> n Maltose (R05196, EC 2.4.1.25). Catalysed by 4-alpha-glucanotransferase: CIY_07220.
* Dextrin => D-Glucose. Dextrin + H2O <=> D-Glucose + Dextrin (R01791, EC 3.2.1.10). Catalysed by oligo-1,6-glucosidase: CIY_31210.
* Cyclomaltodextrin => Maltodextrin. Cyclomaltodextrin + H2O <=> Maltodextrin (R03122, EC 3.2.1.54). Catalysed by cyclomaltodextrinase / maltogenic alpha-amylase / neopullulanase: CIY_11140.
* Maltodextrin => Maltose. Maltodextrin + H2O <=> Maltose (R11262, EC 3.2.1.1, 3.2.1.133). Catalysed by alpha-amylase: CIY_12200; cyclomaltodextrinase / maltogenic alpha-amylase / neopullulanase: CIY_11140.
* Sucrose => D-Glucose + D-Fructose. Sucrose + H2O <=> D-Fructose + D-Glucose (R00801, EC 3.2.1.10, 3.2.1.20, 3.2.1.26). Catalysed by oligo-1,6-glucosidase: CIY_31210; alpha-glucosidase: CIY_05460, CIY_23290; beta-fructofuranosidase: CIY_20130, CIY_23550, CIY_23650.
* D-Fructose => D-Fructose 6-phosphate. ATP + D-Fructose <=> ADP + D-Fructose 6-phosphate (R00760, EC 2.7.1.4). Catalysed by fructokinase: CIY_12040, CIY_23540.
* Sucrose <=> D-Fructose + D-Glucose 1-phosphate. Sucrose + Orthophosphate <=> D-Fructose + D-Glucose 1-phosphate (R00803, EC 2.4.1.7). Catalysed by sucrose phosphorylase: CIY_12020.
* Sucrose => Sucrose 6-phosphate. Sucrose + Protein N(pi)-phospho-L-histidine <=> Sucrose 6-phosphate + Protein histidine (R00811, EC 2.7.1.211). Catalysed by sucrose PTS system EIIBCA or EIIBC component: CIY_20140.
* Sucrose 6-phosphate => D-Fructose + D-Glucose 6-phosphate. Sucrose 6-phosphate + H2O <=> D-Fructose + D-Glucose 6-phosphate (R03921, EC 3.2.1.26). Catalysed by beta-fructofuranosidase: CIY_20130, CIY_23550, CIY_23650.
* Isomaltose => D-Glucose. Isomaltose + H2O <=> alpha-D-Glucose + D-Glucose (R01718, EC 3.2.1.10). Catalysed by oligo-1,6-glucosidase: CIY_31210.
* beta-D-Glucoside => D-Glucose. beta-D-Glucoside + H2O <=> D-Glucose + ROH (R03527, EC 3.2.1.21). Catalysed by beta-glucosidase: CIY_07250, CIY_10090, CIY_10240, CIY_32940, CIY_32960; beta-glucosidase: CIY_34510.

Name of this pathway: Starch and sucrose metabolism - Butyrivibrio fibrisolvens
KEGG pathway bfi00500
Class: Metabolism > Carbohydrate metabolism

[Modules complete in this genome]
* Glycogen biosynthesis, glucose-1P => glycogen/starch (M00854)
